Pathway: Selenocompound metabolism - Bradyrhizobium symbiodeficiens
KEGG pathway bsym00450
Organism: Bradyrhizobium symbiodeficiens (Prokaryotes > Bacteria > Alphaproteobacteria > Bradyrhizobium)
Derived from the reference map by orthology, which does not show that the pathway is active here.
Class: Metabolism > Metabolism of other amino acids

Reactions
* L-Selenocysteine => L-Alanine + Hydrogen selenide. L-Selenocysteine + Reduced acceptor <=> Hydrogen selenide + L-Alanine + Acceptor (R03599, EC 4.4.1.16). Catalysed by cysteine desulfurase / selenocysteine lyase: CIT39_13415, CIT39_15410.
* Selenate => Adenylyl selenate. ATP + Selenate <=> Diphosphate + Adenylyl selenate (R04929, EC 2.7.7.4). Catalysed by bifunctional enzyme CysN/CysC: cysC (CIT39_26695); sulfate adenylyltransferase subunit 2: cysD (CIT39_26690).
* L-Selenocystathionine => Selenohomocysteine. L-Selenocystathionine + H2O <=> Selenohomocysteine + Ammonia + Pyruvate (R04941, EC 4.4.1.13). Catalysed by cysteine-S-conjugate beta-lyase: metC (CIT39_14025).
* Selenohomocysteine => L-Selenomethionine. Selenohomocysteine + 5-Methyltetrahydropteroyltri-L-glutamate <=> L-Selenomethionine + Tetrahydropteroyltri-L-glutamate (R09365, EC 2.1.1.13, 2.1.1.14). Catalysed by 5-methyltetrahydrofolate--homocysteine methyltransferase: metH (CIT39_26990); 5-methyltetrahydropteroyltriglutamate--homocysteine methyltransferase: CIT39_32605, CIT39_19400.
* L-Selenomethionine => Methaneselenol. L-Selenomethionine + H2O <=> Methaneselenol + Ammonia + 2-Oxobutanoate (R04770, EC 4.4.1.11). Catalysed by methionine-gamma-lyase: CIT39_20825.
* L-Selenomethionine => Selenomethionyl-tRNA(Met). ATP + L-Selenomethionine + tRNA(Met) <=> AMP + Diphosphate + Selenomethionyl-tRNA(Met) (R04773, EC 6.1.1.10). Catalysed by methionyl-tRNA synthetase: metG (CIT39_14435).
* Selenate => Selenite. Selenite + H2O + Ferricytochrome c <=> Selenate + Ferrocytochrome c (R07229, EC 1.97.1.9). Catalysed by putative selenate reductase molybdopterin-binding subunit: CIT39_21950.
* Selenite => Hydrogen selenide. Hydrogen selenide + 3 NADP+ + 3 H2O <=> Selenite + 3 NADPH + 5 H+ (R03596, EC 1.8.1.9). Catalysed by thioredoxin reductase (NADPH): CIT39_17545, CIT39_20700, trxB (CIT39_02930), CIT39_28055.
* Methylselenic acid => Methaneselenol. 2 NADPH + 2 H+ + Methylselenic acid <=> 2 NADP+ + 2 H2O + Methaneselenol (R09372, EC 1.8.1.9). Catalysed by thioredoxin reductase (NADPH): CIT39_17545, CIT39_20700, trxB, CIT39_28055.
